A KEGG organism pathway
Organism: Flagellimonas sp. CMM7 (Prokaryotes > Bacteria > Bacteroidota > Flagellimonas)
Genes are placed on KEGG's reference pathway by orthology. The organism may not use every step.

## Reactions
  L-Glutamate <=> Ammonia + 2-Oxoglutarate. L-Glutamate + NADP+ + H2O <=> 2-Oxoglutarate + Ammonia + NADPH + H+ (R00248, EC 1.4.1.13, 1.4.1.4). Catalysed by glutamate dehydrogenase (NADP+): gdhA (LV704_09970); glutamate synthase (NADPH) large chain: gltB (LV704_12170); glutamate synthase (NADPH) small chain: LV704_12165.
  L-Glutamine + 2-Oxoglutarate => L-Glutamate. 2 L-Glutamate + NADP+ <=> L-Glutamine + 2-Oxoglutarate + NADPH + H+ (R00114, EC 1.4.1.13). Catalysed by glutamate synthase (NADPH) large chain: gltB; glutamate synthase (NADPH) small chain: LV704_12165.
  L-Glutamate => L-Glutamine. ATP + L-Glutamate + Ammonia <=> ADP + Orthophosphate + L-Glutamine (R00253, EC 6.3.1.2). Catalysed by glutamine synthetase: LV704_14200, LV704_14205.
  L-Glutamine => Ammonia + L-Glutamate. L-Glutamine + H2O <=> L-Glutamate + Ammonia (R00256, EC 3.5.1.2, 6.3.5.5). Catalysed by glutaminase: LV704_01220; carbamoyl-phosphate synthase large subunit: LV704_00045, carB (LV704_15990); carbamoyl-phosphate synthase small subunit: carA (LV704_12740).
  L-Glutamine => Carbamoyl phosphate. 2 ATP + L-Glutamine + HCO3- + H2O <=> 2 ADP + Orthophosphate + L-Glutamate + Carbamoyl phosphate (R00575, EC 6.3.5.5). Catalysed by carbamoyl-phosphate synthase large subunit: LV704_00045, carB; carbamoyl-phosphate synthase small subunit: carA.
  2-Oxoglutaramate => 2-Oxoglutarate. 2-Oxoglutaramate + H2O <=> 2-Oxoglutarate + Ammonia (R00269, EC 3.5.1.3). Catalysed by omega-amidase: LV704_10125.
  L-Glutamine => D-Glucosamine 6-phosphate. L-Glutamine + D-Fructose 6-phosphate <=> L-Glutamate + D-Glucosamine 6-phosphate (R00768, EC 2.6.1.16). Catalysed by glutamine---fructose-6-phosphate transaminase (isomerizing): glmS (LV704_10270).
  L-Glutamine => 5-Phosphoribosylamine. 5-Phosphoribosylamine + Diphosphate + L-Glutamate <=> L-Glutamine + 5-Phospho-alpha-D-ribose 1-diphosphate + H2O (R01072, EC 2.4.2.14). Catalysed by amidophosphoribosyltransferase: LV704_09585.
  (S)-1-Pyrroline-5-carboxylate <=> L-Glutamate. (S)-1-Pyrroline-5-carboxylate + NAD+ + 2 H2O <=> L-Glutamate + NADH + H+ (R00707, EC 1.2.1.88). Catalysed by 1-pyrroline-5-carboxylate dehydrogenase: pruA (LV704_03675).
  (S)-1-Pyrroline-5-carboxylate <=> L-Glutamate. (S)-1-Pyrroline-5-carboxylate + NADP+ + 2 H2O <=> L-Glutamate + NADPH + H+ (R00708, EC 1.2.1.88). Catalysed by 1-pyrroline-5-carboxylate dehydrogenase: pruA.
  Pyruvate => L-Alanine. L-Alanine + NAD+ + H2O <=> Pyruvate + Ammonia + NADH + H+ (R00396, EC 1.4.1.1). Catalysed by alanine dehydrogenase: ald (LV704_10705), LV704_18725.
  2-Oxosuccinamate => Oxaloacetate. 2-Oxosuccinamate + H2O <=> Oxaloacetate + Ammonia (R00348, EC 3.5.1.3). Catalysed by omega-amidase: LV704_10125.
  L-Aspartate <=> Oxaloacetate. L-Aspartate + 2-Oxoglutarate <=> Oxaloacetate + L-Glutamate (R00355, EC 2.6.1.1). Catalysed by aspartate aminotransferase: LV704_03385, LV704_03715.
  L-Asparagine => L-Aspartate. L-Asparagine + H2O <=> L-Aspartate + Ammonia (R00485, EC 3.5.1.1). Catalysed by L-asparaginase: LV704_05230.
  L-Aspartate <=> L-Asparagine. ATP + L-Aspartate + L-Glutamine + H2O <=> AMP + Diphosphate + L-Asparagine + L-Glutamate (R00578, EC 6.3.5.4). Catalysed by asparagine synthase (glutamine-hydrolysing): asnB (LV704_13350).
  L-Aspartate => N6-(1,2-Dicarboxyethyl)-AMP. GTP + IMP + L-Aspartate <=> GDP + Orthophosphate + N6-(1,2-Dicarboxyethyl)-AMP (R01135, EC 6.3.4.4). Catalysed by adenylosuccinate synthase: LV704_14980.
  N6-(1,2-Dicarboxyethyl)-AMP => Fumarate. N6-(1,2-Dicarboxyethyl)-AMP <=> Fumarate + AMP (R01083, EC 4.3.2.2). Catalysed by adenylosuccinate lyase: purB (LV704_16195).
  L-Aspartate => N-Carbamoyl-L-aspartate. Carbamoyl phosphate + L-Aspartate <=> Orthophosphate + N-Carbamoyl-L-aspartate (R01397, EC 2.1.3.2). Catalysed by aspartate carbamoyltransferase catalytic subunit: LV704_01335.
  L-Aspartate => N-(L-Arginino)succinate. ATP + L-Citrulline + L-Aspartate <=> AMP + Diphosphate + N-(L-Arginino)succinate (R01954, EC 6.3.4.5). Catalysed by argininosuccinate synthase: LV704_11150.
  N-(L-Arginino)succinate => Fumarate. N-(L-Arginino)succinate <=> Fumarate + L-Arginine (R01086, EC 4.3.2.1). Catalysed by argininosuccinate lyase: argH (LV704_11105).

The pathway described above: Alanine, aspartate and glutamate metabolism - Flagellimonas sp. CMM7
KEGG pathway flb00250
Class: Metabolism > Amino acid metabolism
